Nutrient uptake > nitrogen assimilation > nitrate assimilation > nitrite reductase
Secale cereale, MapMan bin assignment (PLAZA 5.0)

Identifier: 25.1.3.2
Parent bin: Nutrient uptake > nitrogen assimilation > nitrate assimilation

Genes assigned to this bin (1):
- GWHGASIY033512
